Organism: Helianthus annuus
Source: MapMan bin assignment (PLAZA 5.0)

Subgroup 1 (5):
HanXRQChr04g0096851, HanXRQChr06g0169211, HanXRQChr10g0302351, HanXRQChr11g0353611, HanXRQChr12g0356271

Subgroup 2 (7):
HanXRQChr16g0523551, HanXRQChr06g0165161, HanXRQChr03g0093601, HanXRQChr12g0358741, HanXRQChr06g0165151, HanXRQChr13g0426061, HanXRQChr06g0169321

Subgroup 3 (4):
HanXRQChr14g0428501, HanXRQChr09g0257051, HanXRQChr13g0387511, HanXRQChr07g0192481

Subgroup 4 (4):
HanXRQChr07g0199221, HanXRQChr03g0083791, HanXRQChr13g0413971, HanXRQChr10g0293451

MapMan bin: Lipid metabolism > lipid degradation > phospholipase activities > phospholipase D activities
Identifier: 5.7.2.4
Parent bin: Lipid metabolism > lipid degradation > phospholipase activities
Child terms with annotated genes: Lipid metabolism > lipid degradation > phospholipase activities > phospholipase D activities > phospholipase D (PLD-alpha) (5); Lipid metabolism > lipid degradation > phospholipase activities > phospholipase D activities > phospholipase D (PLD-beta/gamma) (7); Lipid metabolism > lipid degradation > phospholipase activities > phospholipase D activities > phospholipase D (PLD-delta) (4); Lipid metabolism > lipid degradation > phospholipase activities > phospholipase D activities > phospholipase D (PLD-zeta) (4)
